ecHepG2_batch (ecModels, ecHepG2): Arachidonic acid metabolism (part 4 of 4)
Organism: Homo sapiens
694 reactions and 64 genes.

495. (No2) (HMR_0993No2)
   2.2694e-06 prot_P20815 [extracellular] + pmet_HMR_0993 [cytosol] -> 15(S)-HPETE [cytosol]
   Genes: CYP3A5

496. (No3) (HMR_0993No3)
   5.3163e-06 prot_P11511 [extracellular] + pmet_HMR_0993 [cytosol] -> 15(S)-HPETE [cytosol]
   Genes: CYP19A1

497. (No4) (HMR_0993No4)
   2.2694e-06 prot_P04798 [extracellular] + pmet_HMR_0993 [cytosol] -> 15(S)-HPETE [cytosol]
   Genes: CYP1A1

498. (No5) (HMR_0993No5)
   2.2694e-06 prot_P24462 [extracellular] + pmet_HMR_0993 [cytosol] -> 15(S)-HPETE [cytosol]
   Genes: CYP3A7

499. (No6) (HMR_0993No6)
   2.2694e-06 prot_Q96SQ9 [extracellular] + pmet_HMR_0993 [cytosol] -> 15(S)-HPETE [cytosol]
   Genes: CYP2S1

500. (No7) (HMR_0993No7)
   6.5669e-06 prot_Q9HBI6 [extracellular] + pmet_HMR_0993 [cytosol] -> 15(S)-HPETE [cytosol]
   Genes: CYP4F11

501. (No8) (HMR_0993No8)
   2.2694e-06 prot_Q9HCS2 [extracellular] + pmet_HMR_0993 [cytosol] -> 15(S)-HPETE [cytosol]
   Genes: CYP4F12

502. (reversible) (arm) (arm_HMR_0994_REV)
   11h-14,15-EETA + H2O -> pmet_HMR_0994_REV  (cytosol)
   Genes: CYP2D6 or CYP3A5 or CYP19A1 or CYP1A1 or CYP3A7 or CYP2S1 or CYP4F11 or CYP4F12

503. (reversible) (No1) (HMR_0994_REVNo1)
   2.2694e-06 prot_P10635 [extracellular] + pmet_HMR_0994_REV [cytosol] -> 11,14,15-THETA [cytosol]
   Genes: CYP2D6

504. (arm) (arm_HMR_0994)
   11,14,15-THETA -> pmet_HMR_0994  (cytosol)
   Genes: CYP2D6 or CYP3A5 or CYP19A1 or CYP1A1 or CYP3A7 or CYP2S1 or CYP4F11 or CYP4F12

505. (No1) (HMR_0994No1)
   2.2694e-06 prot_P10635 [extracellular] + pmet_HMR_0994 [cytosol] -> 11h-14,15-EETA [cytosol] + H2O [cytosol]
   Genes: CYP2D6

506. (No2) (HMR_0994No2)
   2.2694e-06 prot_P20815 [extracellular] + pmet_HMR_0994 [cytosol] -> 11h-14,15-EETA [cytosol] + H2O [cytosol]
   Genes: CYP3A5

507. (No3) (HMR_0994No3)
   5.3163e-06 prot_P11511 [extracellular] + pmet_HMR_0994 [cytosol] -> 11h-14,15-EETA [cytosol] + H2O [cytosol]
   Genes: CYP19A1

508. (No4) (HMR_0994No4)
   2.2694e-06 prot_P04798 [extracellular] + pmet_HMR_0994 [cytosol] -> 11h-14,15-EETA [cytosol] + H2O [cytosol]
   Genes: CYP1A1

509. (No5) (HMR_0994No5)
   2.2694e-06 prot_P24462 [extracellular] + pmet_HMR_0994 [cytosol] -> 11h-14,15-EETA [cytosol] + H2O [cytosol]
   Genes: CYP3A7

510. (No6) (HMR_0994No6)
   2.2694e-06 prot_Q96SQ9 [extracellular] + pmet_HMR_0994 [cytosol] -> 11h-14,15-EETA [cytosol] + H2O [cytosol]
   Genes: CYP2S1

511. (No7) (HMR_0994No7)
   6.5669e-06 prot_Q9HBI6 [extracellular] + pmet_HMR_0994 [cytosol] -> 11h-14,15-EETA [cytosol] + H2O [cytosol]
   Genes: CYP4F11

512. (No8) (HMR_0994No8)
   2.2694e-06 prot_Q9HCS2 [extracellular] + pmet_HMR_0994 [cytosol] -> 11h-14,15-EETA [cytosol] + H2O [cytosol]
   Genes: CYP4F12

513. (reversible) (No2) (HMR_0994_REVNo2)
   2.2694e-06 prot_P20815 [extracellular] + pmet_HMR_0994_REV [cytosol] -> 11,14,15-THETA [cytosol]
   Genes: CYP3A5

514. (reversible) (No3) (HMR_0994_REVNo3)
   5.3163e-06 prot_P11511 [extracellular] + pmet_HMR_0994_REV [cytosol] -> 11,14,15-THETA [cytosol]
   Genes: CYP19A1

515. (reversible) (No4) (HMR_0994_REVNo4)
   2.2694e-06 prot_P04798 [extracellular] + pmet_HMR_0994_REV [cytosol] -> 11,14,15-THETA [cytosol]
   Genes: CYP1A1

516. (reversible) (No5) (HMR_0994_REVNo5)
   2.2694e-06 prot_P24462 [extracellular] + pmet_HMR_0994_REV [cytosol] -> 11,14,15-THETA [cytosol]
   Genes: CYP3A7

517. (reversible) (No6) (HMR_0994_REVNo6)
   2.2694e-06 prot_Q96SQ9 [extracellular] + pmet_HMR_0994_REV [cytosol] -> 11,14,15-THETA [cytosol]
   Genes: CYP2S1

518. (reversible) (No7) (HMR_0994_REVNo7)
   6.5669e-06 prot_Q9HBI6 [extracellular] + pmet_HMR_0994_REV [cytosol] -> 11,14,15-THETA [cytosol]
   Genes: CYP4F11

519. (reversible) (No8) (HMR_0994_REVNo8)
   2.2694e-06 prot_Q9HCS2 [extracellular] + pmet_HMR_0994_REV [cytosol] -> 11,14,15-THETA [cytosol]
   Genes: CYP4F12

520. (reversible) (No2) (HMR_0993_REVNo2)
   2.2694e-06 prot_P20815 [extracellular] + pmet_HMR_0993_REV [cytosol] -> 11h-14,15-EETA [cytosol]
   Genes: CYP3A5

521. (reversible) (No3) (HMR_0993_REVNo3)
   5.3163e-06 prot_P11511 [extracellular] + pmet_HMR_0993_REV [cytosol] -> 11h-14,15-EETA [cytosol]
   Genes: CYP19A1

522. (reversible) (No4) (HMR_0993_REVNo4)
   2.2694e-06 prot_P04798 [extracellular] + pmet_HMR_0993_REV [cytosol] -> 11h-14,15-EETA [cytosol]
   Genes: CYP1A1

523. (reversible) (No5) (HMR_0993_REVNo5)
   2.2694e-06 prot_P24462 [extracellular] + pmet_HMR_0993_REV [cytosol] -> 11h-14,15-EETA [cytosol]
   Genes: CYP3A7

524. (reversible) (No6) (HMR_0993_REVNo6)
   2.2694e-06 prot_Q96SQ9 [extracellular] + pmet_HMR_0993_REV [cytosol] -> 11h-14,15-EETA [cytosol]
   Genes: CYP2S1

525. (reversible) (No7) (HMR_0993_REVNo7)
   6.5669e-06 prot_Q9HBI6 [extracellular] + pmet_HMR_0993_REV [cytosol] -> 11h-14,15-EETA [cytosol]
   Genes: CYP4F11

526. (reversible) (No8) (HMR_0993_REVNo8)
   2.2694e-06 prot_Q9HCS2 [extracellular] + pmet_HMR_0993_REV [cytosol] -> 11h-14,15-EETA [cytosol]
   Genes: CYP4F12

527. (reversible) (No2) (HMR_0991_REVNo2)
   2.2694e-06 prot_P20815 [extracellular] + pmet_HMR_0991_REV [cytosol] -> 15(S)-HPETE [cytosol]
   Genes: CYP3A5

528. (reversible) (No3) (HMR_0991_REVNo3)
   5.3163e-06 prot_P11511 [extracellular] + pmet_HMR_0991_REV [cytosol] -> 15(S)-HPETE [cytosol]
   Genes: CYP19A1

529. (reversible) (No4) (HMR_0991_REVNo4)
   2.2694e-06 prot_P04798 [extracellular] + pmet_HMR_0991_REV [cytosol] -> 15(S)-HPETE [cytosol]
   Genes: CYP1A1

530. (reversible) (No5) (HMR_0991_REVNo5)
   2.2694e-06 prot_P24462 [extracellular] + pmet_HMR_0991_REV [cytosol] -> 15(S)-HPETE [cytosol]
   Genes: CYP3A7

531. (reversible) (No6) (HMR_0991_REVNo6)
   2.2694e-06 prot_Q96SQ9 [extracellular] + pmet_HMR_0991_REV [cytosol] -> 15(S)-HPETE [cytosol]
   Genes: CYP2S1

532. (reversible) (No7) (HMR_0991_REVNo7)
   6.5669e-06 prot_Q9HBI6 [extracellular] + pmet_HMR_0991_REV [cytosol] -> 15(S)-HPETE [cytosol]
   Genes: CYP4F11

533. (reversible) (No8) (HMR_0991_REVNo8)
   2.2694e-06 prot_Q9HCS2 [extracellular] + pmet_HMR_0991_REV [cytosol] -> 15(S)-HPETE [cytosol]
   Genes: CYP4F12

534. (reversible) (arm) (arm_HMR_0992_REV)
   15H-11,12-EETA + H2O -> pmet_HMR_0992_REV  (cytosol)
   Genes: CYP2D6 or CYP3A5 or CYP19A1 or CYP1A1 or CYP3A7 or CYP2S1 or CYP4F11 or CYP4F12

535. (reversible) (No1) (HMR_0992_REVNo1)
   2.2694e-06 prot_P10635 [extracellular] + pmet_HMR_0992_REV [cytosol] -> 11,12,15-THETA [cytosol]
   Genes: CYP2D6

536. (arm) (arm_HMR_0992)
   11,12,15-THETA -> pmet_HMR_0992  (cytosol)
   Genes: CYP2D6 or CYP3A5 or CYP19A1 or CYP1A1 or CYP3A7 or CYP2S1 or CYP4F11 or CYP4F12

537. (No1) (HMR_0992No1)
   2.2694e-06 prot_P10635 [extracellular] + pmet_HMR_0992 [cytosol] -> 15H-11,12-EETA [cytosol] + H2O [cytosol]
   Genes: CYP2D6

538. (No2) (HMR_0992No2)
   2.2694e-06 prot_P20815 [extracellular] + pmet_HMR_0992 [cytosol] -> 15H-11,12-EETA [cytosol] + H2O [cytosol]
   Genes: CYP3A5

539. (No3) (HMR_0992No3)
   5.3163e-06 prot_P11511 [extracellular] + pmet_HMR_0992 [cytosol] -> 15H-11,12-EETA [cytosol] + H2O [cytosol]
   Genes: CYP19A1

540. (No4) (HMR_0992No4)
   2.2694e-06 prot_P04798 [extracellular] + pmet_HMR_0992 [cytosol] -> 15H-11,12-EETA [cytosol] + H2O [cytosol]
   Genes: CYP1A1

541. (No5) (HMR_0992No5)
   2.2694e-06 prot_P24462 [extracellular] + pmet_HMR_0992 [cytosol] -> 15H-11,12-EETA [cytosol] + H2O [cytosol]
   Genes: CYP3A7

542. (No6) (HMR_0992No6)
   2.2694e-06 prot_Q96SQ9 [extracellular] + pmet_HMR_0992 [cytosol] -> 15H-11,12-EETA [cytosol] + H2O [cytosol]
   Genes: CYP2S1

543. (No7) (HMR_0992No7)
   6.5669e-06 prot_Q9HBI6 [extracellular] + pmet_HMR_0992 [cytosol] -> 15H-11,12-EETA [cytosol] + H2O [cytosol]
   Genes: CYP4F11

544. (No8) (HMR_0992No8)
   2.2694e-06 prot_Q9HCS2 [extracellular] + pmet_HMR_0992 [cytosol] -> 15H-11,12-EETA [cytosol] + H2O [cytosol]
   Genes: CYP4F12

545. (reversible) (No2) (HMR_0992_REVNo2)
   2.2694e-06 prot_P20815 [extracellular] + pmet_HMR_0992_REV [cytosol] -> 11,12,15-THETA [cytosol]
   Genes: CYP3A5

546. (reversible) (No3) (HMR_0992_REVNo3)
   5.3163e-06 prot_P11511 [extracellular] + pmet_HMR_0992_REV [cytosol] -> 11,12,15-THETA [cytosol]
   Genes: CYP19A1

547. (reversible) (No4) (HMR_0992_REVNo4)
   2.2694e-06 prot_P04798 [extracellular] + pmet_HMR_0992_REV [cytosol] -> 11,12,15-THETA [cytosol]
   Genes: CYP1A1

548. (reversible) (No5) (HMR_0992_REVNo5)
   2.2694e-06 prot_P24462 [extracellular] + pmet_HMR_0992_REV [cytosol] -> 11,12,15-THETA [cytosol]
   Genes: CYP3A7

549. (reversible) (No6) (HMR_0992_REVNo6)
   2.2694e-06 prot_Q96SQ9 [extracellular] + pmet_HMR_0992_REV [cytosol] -> 11,12,15-THETA [cytosol]
   Genes: CYP2S1

550. (reversible) (No7) (HMR_0992_REVNo7)
   6.5669e-06 prot_Q9HBI6 [extracellular] + pmet_HMR_0992_REV [cytosol] -> 11,12,15-THETA [cytosol]
   Genes: CYP4F11

551. (reversible) (No8) (HMR_0992_REVNo8)
   2.2694e-06 prot_Q9HCS2 [extracellular] + pmet_HMR_0992_REV [cytosol] -> 11,12,15-THETA [cytosol]
   Genes: CYP4F12

552. (No2) (HMR_0991No2)
   2.2694e-06 prot_P20815 [extracellular] + pmet_HMR_0991 [cytosol] -> 15H-11,12-EETA [cytosol]
   Genes: CYP3A5

553. (No3) (HMR_0991No3)
   5.3163e-06 prot_P11511 [extracellular] + pmet_HMR_0991 [cytosol] -> 15H-11,12-EETA [cytosol]
   Genes: CYP19A1

554. (No4) (HMR_0991No4)
   2.2694e-06 prot_P04798 [extracellular] + pmet_HMR_0991 [cytosol] -> 15H-11,12-EETA [cytosol]
   Genes: CYP1A1

555. (No5) (HMR_0991No5)
   2.2694e-06 prot_P24462 [extracellular] + pmet_HMR_0991 [cytosol] -> 15H-11,12-EETA [cytosol]
   Genes: CYP3A7

556. (No6) (HMR_0991No6)
   2.2694e-06 prot_Q96SQ9 [extracellular] + pmet_HMR_0991 [cytosol] -> 15H-11,12-EETA [cytosol]
   Genes: CYP2S1

557. (No7) (HMR_0991No7)
   6.5669e-06 prot_Q9HBI6 [extracellular] + pmet_HMR_0991 [cytosol] -> 15H-11,12-EETA [cytosol]
   Genes: CYP4F11

558. (No8) (HMR_0991No8)
   2.2694e-06 prot_Q9HCS2 [extracellular] + pmet_HMR_0991 [cytosol] -> 15H-11,12-EETA [cytosol]
   Genes: CYP4F12

559. (arm) (arm_HMR_1002)
   (5S,6S)-epoxy-(15R)-hydroxy-ETE + H2O -> pmet_HMR_1002  (cytosol)
   Genes: EPHX2 or EPHX1

560. (No1) (HMR_1002No1)
   5.5556e-05 prot_P34913 [extracellular] + pmet_HMR_1002 [cytosol] -> 15-epi-lipoxin A4 [cytosol]
   Genes: EPHX2

561. (reversible) (arm) (arm_HMR_1002_REV)
   15-epi-lipoxin A4 -> pmet_HMR_1002_REV  (cytosol)
   Genes: EPHX2 or EPHX1

562. (reversible) (No1) (HMR_1002_REVNo1)
   5.5556e-05 prot_P34913 [extracellular] + pmet_HMR_1002_REV [cytosol] -> (5S,6S)-epoxy-(15R)-hydroxy-ETE [cytosol] + H2O [cytosol]
   Genes: EPHX2

563. (arm) (arm_HMR_1006)
   (5S,6S)-epoxy-(15R)-hydroxy-ETE + H2O -> pmet_HMR_1006  (cytosol)
   Genes: EPHX2 or EPHX1

564. (No1) (HMR_1006No1)
   5.5556e-05 prot_P34913 [extracellular] + pmet_HMR_1006 [cytosol] -> 15-epi-lipoxin B4 [cytosol]
   Genes: EPHX2

565. (reversible) (arm) (arm_HMR_1006_REV)
   15-epi-lipoxin B4 -> pmet_HMR_1006_REV  (cytosol)
   Genes: EPHX2 or EPHX1

566. (reversible) (No1) (HMR_1006_REVNo1)
   5.5556e-05 prot_P34913 [extracellular] + pmet_HMR_1006_REV [cytosol] -> (5S,6S)-epoxy-(15R)-hydroxy-ETE [cytosol] + H2O [cytosol]
   Genes: EPHX2

567. (reversible) (No2) (HMR_1006_REVNo2)
   0.00020745 prot_P07099 [extracellular] + pmet_HMR_1006_REV [cytosol] -> (5S,6S)-epoxy-(15R)-hydroxy-ETE [cytosol] + H2O [cytosol]
   Genes: EPHX1

568. (No2) (HMR_1006No2)
   0.00020745 prot_P07099 [extracellular] + pmet_HMR_1006 [cytosol] -> 15-epi-lipoxin B4 [cytosol]
   Genes: EPHX1

569. (reversible) (No2) (HMR_1002_REVNo2)
   0.00020745 prot_P07099 [extracellular] + pmet_HMR_1002_REV [cytosol] -> (5S,6S)-epoxy-(15R)-hydroxy-ETE [cytosol] + H2O [cytosol]
   Genes: EPHX1

570. (No2) (HMR_1002No2)
   0.00020745 prot_P07099 [extracellular] + pmet_HMR_1002 [cytosol] -> 15-epi-lipoxin A4 [cytosol]
   Genes: EPHX1

571. (arm) (arm_HMR_1003)
   (5S,6S)-epoxy-(15R)-hydroxy-ETE + H2O -> pmet_HMR_1003  (peroxisome)
   Genes: EPHX2 or EPHX1

572. (No1) (HMR_1003No1)
   5.5556e-05 prot_P34913 [extracellular] + pmet_HMR_1003 [peroxisome] -> 15-epi-lipoxin A4 [peroxisome]
   Genes: EPHX2

573. (reversible) (arm) (arm_HMR_1003_REV)
   15-epi-lipoxin A4 -> pmet_HMR_1003_REV  (peroxisome)
   Genes: EPHX2 or EPHX1

574. (reversible) (No1) (HMR_1003_REVNo1)
   5.5556e-05 prot_P34913 [extracellular] + pmet_HMR_1003_REV [peroxisome] -> (5S,6S)-epoxy-(15R)-hydroxy-ETE [peroxisome] + H2O [peroxisome]
   Genes: EPHX2

575. (arm) (arm_HMR_1007)
   (5S,6S)-epoxy-(15R)-hydroxy-ETE + H2O -> pmet_HMR_1007  (peroxisome)
   Genes: EPHX2 or EPHX1

576. (No1) (HMR_1007No1)
   5.5556e-05 prot_P34913 [extracellular] + pmet_HMR_1007 [peroxisome] -> 15-epi-lipoxin B4 [peroxisome]
   Genes: EPHX2

577. (reversible) (arm) (arm_HMR_1007_REV)
   15-epi-lipoxin B4 -> pmet_HMR_1007_REV  (peroxisome)
   Genes: EPHX2 or EPHX1

578. (reversible) (No1) (HMR_1007_REVNo1)
   5.5556e-05 prot_P34913 [extracellular] + pmet_HMR_1007_REV [peroxisome] -> (5S,6S)-epoxy-(15R)-hydroxy-ETE [peroxisome] + H2O [peroxisome]
   Genes: EPHX2

579. (reversible) (No2) (HMR_1007_REVNo2)
   0.00020745 prot_P07099 [extracellular] + pmet_HMR_1007_REV [peroxisome] -> (5S,6S)-epoxy-(15R)-hydroxy-ETE [peroxisome] + H2O [peroxisome]
   Genes: EPHX1

580. (No2) (HMR_1007No2)
   0.00020745 prot_P07099 [extracellular] + pmet_HMR_1007 [peroxisome] -> 15-epi-lipoxin B4 [peroxisome]
   Genes: EPHX1

581. (reversible) (No2) (HMR_1003_REVNo2)
   0.00020745 prot_P07099 [extracellular] + pmet_HMR_1003_REV [peroxisome] -> (5S,6S)-epoxy-(15R)-hydroxy-ETE [peroxisome] + H2O [peroxisome]
   Genes: EPHX1

582. (No2) (HMR_1003No2)
   0.00020745 prot_P07099 [extracellular] + pmet_HMR_1003 [peroxisome] -> 15-epi-lipoxin A4 [peroxisome]
   Genes: EPHX1

583. (arm) (arm_HMR_1004)
   (5S,6S)-epoxy-(15R)-hydroxy-ETE + H2O -> pmet_HMR_1004  (endoplasmic reticulum)
   Genes: EPHX2 or EPHX1

584. (No1) (HMR_1004No1)
   5.5556e-05 prot_P34913 [extracellular] + pmet_HMR_1004 [endoplasmic reticulum] -> 15-epi-lipoxin A4 [endoplasmic reticulum]
   Genes: EPHX2

585. (reversible) (arm) (arm_HMR_1004_REV)
   15-epi-lipoxin A4 -> pmet_HMR_1004_REV  (endoplasmic reticulum)
   Genes: EPHX2 or EPHX1

586. (reversible) (No1) (HMR_1004_REVNo1)
   5.5556e-05 prot_P34913 [extracellular] + pmet_HMR_1004_REV [endoplasmic reticulum] -> (5S,6S)-epoxy-(15R)-hydroxy-ETE [endoplasmic reticulum] + H2O [endoplasmic reticulum]
   Genes: EPHX2

587. (arm) (arm_HMR_1008)
   (5S,6S)-epoxy-(15R)-hydroxy-ETE + H2O -> pmet_HMR_1008  (endoplasmic reticulum)
   Genes: EPHX2 or EPHX1

588. (No1) (HMR_1008No1)
   5.5556e-05 prot_P34913 [extracellular] + pmet_HMR_1008 [endoplasmic reticulum] -> 15-epi-lipoxin B4 [endoplasmic reticulum]
   Genes: EPHX2

589. (reversible) (arm) (arm_HMR_1008_REV)
   15-epi-lipoxin B4 -> pmet_HMR_1008_REV  (endoplasmic reticulum)
   Genes: EPHX2 or EPHX1

590. (reversible) (No1) (HMR_1008_REVNo1)
   5.5556e-05 prot_P34913 [extracellular] + pmet_HMR_1008_REV [endoplasmic reticulum] -> (5S,6S)-epoxy-(15R)-hydroxy-ETE [endoplasmic reticulum] + H2O [endoplasmic reticulum]
   Genes: EPHX2

591. (reversible) (No2) (HMR_1008_REVNo2)
   0.00020745 prot_P07099 [extracellular] + pmet_HMR_1008_REV [endoplasmic reticulum] -> (5S,6S)-epoxy-(15R)-hydroxy-ETE [endoplasmic reticulum] + H2O [endoplasmic reticulum]
   Genes: EPHX1

592. (No2) (HMR_1008No2)
   0.00020745 prot_P07099 [extracellular] + pmet_HMR_1008 [endoplasmic reticulum] -> 15-epi-lipoxin B4 [endoplasmic reticulum]
   Genes: EPHX1

593. (reversible) (No2) (HMR_1004_REVNo2)
   0.00020745 prot_P07099 [extracellular] + pmet_HMR_1004_REV [endoplasmic reticulum] -> (5S,6S)-epoxy-(15R)-hydroxy-ETE [endoplasmic reticulum] + H2O [endoplasmic reticulum]
   Genes: EPHX1

594. (No2) (HMR_1004No2)
   0.00020745 prot_P07099 [extracellular] + pmet_HMR_1004 [endoplasmic reticulum] -> 15-epi-lipoxin A4 [endoplasmic reticulum]
   Genes: EPHX1

595. (arm) (arm_HMR_1020)
   5,6-epoxytetraene + H2O -> pmet_HMR_1020  (cytosol)
   Genes: EPHX2 or EPHX1

596. (No1) (HMR_1020No1)
   5.5556e-05 prot_P34913 [extracellular] + pmet_HMR_1020 [cytosol] -> lipoxin B4 [cytosol]
   Genes: EPHX2

597. (reversible) (arm) (arm_HMR_1020_REV)
   lipoxin B4 -> pmet_HMR_1020_REV  (cytosol)
   Genes: EPHX2 or EPHX1

598. (reversible) (No1) (HMR_1020_REVNo1)
   5.5556e-05 prot_P34913 [extracellular] + pmet_HMR_1020_REV [cytosol] -> 5,6-epoxytetraene [cytosol] + H2O [cytosol]
   Genes: EPHX2

599. (arm) (arm_HMR_1025)
   5,6-epoxytetraene + H2O -> pmet_HMR_1025  (cytosol)
   Genes: EPHX2 or EPHX1

600. (No1) (HMR_1025No1)
   5.5556e-05 prot_P34913 [extracellular] + pmet_HMR_1025 [cytosol] -> lipoxin A4 [cytosol]
   Genes: EPHX2

601. (reversible) (arm) (arm_HMR_1025_REV)
   lipoxin A4 -> pmet_HMR_1025_REV  (cytosol)
   Genes: EPHX2 or EPHX1

602. (reversible) (No1) (HMR_1025_REVNo1)
   5.5556e-05 prot_P34913 [extracellular] + pmet_HMR_1025_REV [cytosol] -> 5,6-epoxytetraene [cytosol] + H2O [cytosol]
   Genes: EPHX2

603. (reversible) (No2) (HMR_1025_REVNo2)
   0.00020745 prot_P07099 [extracellular] + pmet_HMR_1025_REV [cytosol] -> 5,6-epoxytetraene [cytosol] + H2O [cytosol]
   Genes: EPHX1

604. (No2) (HMR_1025No2)
   0.00020745 prot_P07099 [extracellular] + pmet_HMR_1025 [cytosol] -> lipoxin A4 [cytosol]
   Genes: EPHX1

605. (reversible) (No2) (HMR_1020_REVNo2)
   0.00020745 prot_P07099 [extracellular] + pmet_HMR_1020_REV [cytosol] -> 5,6-epoxytetraene [cytosol] + H2O [cytosol]
   Genes: EPHX1

606. (No2) (HMR_1020No2)
   0.00020745 prot_P07099 [extracellular] + pmet_HMR_1020 [cytosol] -> lipoxin B4 [cytosol]
   Genes: EPHX1

607. (arm) (arm_HMR_1021)
   5,6-epoxytetraene + H2O -> pmet_HMR_1021  (nucleus)
   Genes: EPHX2 or EPHX1

608. (No1) (HMR_1021No1)
   5.5556e-05 prot_P34913 [extracellular] + pmet_HMR_1021 [nucleus] -> lipoxin B4 [nucleus]
   Genes: EPHX2

609. (reversible) (arm) (arm_HMR_1021_REV)
   lipoxin B4 -> pmet_HMR_1021_REV  (nucleus)
   Genes: EPHX2 or EPHX1

610. (reversible) (No1) (HMR_1021_REVNo1)
   5.5556e-05 prot_P34913 [extracellular] + pmet_HMR_1021_REV [nucleus] -> 5,6-epoxytetraene [nucleus] + H2O [nucleus]
   Genes: EPHX2

611. (arm) (arm_HMR_1026)
   5,6-epoxytetraene + H2O -> pmet_HMR_1026  (nucleus)
   Genes: EPHX2 or EPHX1

612. (No1) (HMR_1026No1)
   5.5556e-05 prot_P34913 [extracellular] + pmet_HMR_1026 [nucleus] -> lipoxin A4 [nucleus]
   Genes: EPHX2

613. (reversible) (arm) (arm_HMR_1026_REV)
   lipoxin A4 -> pmet_HMR_1026_REV  (nucleus)
   Genes: EPHX2 or EPHX1

614. (reversible) (No1) (HMR_1026_REVNo1)
   5.5556e-05 prot_P34913 [extracellular] + pmet_HMR_1026_REV [nucleus] -> 5,6-epoxytetraene [nucleus] + H2O [nucleus]
   Genes: EPHX2

615. (reversible) (No2) (HMR_1026_REVNo2)
   0.00020745 prot_P07099 [extracellular] + pmet_HMR_1026_REV [nucleus] -> 5,6-epoxytetraene [nucleus] + H2O [nucleus]
   Genes: EPHX1

616. (No2) (HMR_1026No2)
   0.00020745 prot_P07099 [extracellular] + pmet_HMR_1026 [nucleus] -> lipoxin A4 [nucleus]
   Genes: EPHX1

617. (reversible) (No2) (HMR_1021_REVNo2)
   0.00020745 prot_P07099 [extracellular] + pmet_HMR_1021_REV [nucleus] -> 5,6-epoxytetraene [nucleus] + H2O [nucleus]
   Genes: EPHX1

618. (No2) (HMR_1021No2)
   0.00020745 prot_P07099 [extracellular] + pmet_HMR_1021 [nucleus] -> lipoxin B4 [nucleus]
   Genes: EPHX1

619. (arm) (arm_HMR_1022)
   5,6-epoxytetraene + H2O -> pmet_HMR_1022  (endoplasmic reticulum)
   Genes: EPHX2 or EPHX1

620. (No1) (HMR_1022No1)
   5.5556e-05 prot_P34913 [extracellular] + pmet_HMR_1022 [endoplasmic reticulum] -> lipoxin B4 [endoplasmic reticulum]
   Genes: EPHX2

621. (reversible) (arm) (arm_HMR_1022_REV)
   lipoxin B4 -> pmet_HMR_1022_REV  (endoplasmic reticulum)
   Genes: EPHX2 or EPHX1

622. (reversible) (No1) (HMR_1022_REVNo1)
   5.5556e-05 prot_P34913 [extracellular] + pmet_HMR_1022_REV [endoplasmic reticulum] -> 5,6-epoxytetraene [endoplasmic reticulum] + H2O [endoplasmic reticulum]
   Genes: EPHX2

623. (arm) (arm_HMR_1027)
   5,6-epoxytetraene + H2O -> pmet_HMR_1027  (endoplasmic reticulum)
   Genes: EPHX2 or EPHX1

624. (No1) (HMR_1027No1)
   5.5556e-05 prot_P34913 [extracellular] + pmet_HMR_1027 [endoplasmic reticulum] -> lipoxin A4 [endoplasmic reticulum]
   Genes: EPHX2

625. (reversible) (arm) (arm_HMR_1027_REV)
   lipoxin A4 -> pmet_HMR_1027_REV  (endoplasmic reticulum)
   Genes: EPHX2 or EPHX1

626. (reversible) (No1) (HMR_1027_REVNo1)
   5.5556e-05 prot_P34913 [extracellular] + pmet_HMR_1027_REV [endoplasmic reticulum] -> 5,6-epoxytetraene [endoplasmic reticulum] + H2O [endoplasmic reticulum]
   Genes: EPHX2

627. (reversible) (No2) (HMR_1027_REVNo2)
   0.00020745 prot_P07099 [extracellular] + pmet_HMR_1027_REV [endoplasmic reticulum] -> 5,6-epoxytetraene [endoplasmic reticulum] + H2O [endoplasmic reticulum]
   Genes: EPHX1

628. (No2) (HMR_1027No2)
   0.00020745 prot_P07099 [extracellular] + pmet_HMR_1027 [endoplasmic reticulum] -> lipoxin A4 [endoplasmic reticulum]
   Genes: EPHX1

629. (reversible) (No2) (HMR_1022_REVNo2)
   0.00020745 prot_P07099 [extracellular] + pmet_HMR_1022_REV [endoplasmic reticulum] -> 5,6-epoxytetraene [endoplasmic reticulum] + H2O [endoplasmic reticulum]
   Genes: EPHX1

630. (No2) (HMR_1022No2)
   0.00020745 prot_P07099 [extracellular] + pmet_HMR_1022 [endoplasmic reticulum] -> lipoxin B4 [endoplasmic reticulum]
   Genes: EPHX1

631. (arm) (arm_HMR_1023)
   5,6-epoxytetraene + H2O -> pmet_HMR_1023  (peroxisome)
   Genes: EPHX2 or EPHX1

632. (No1) (HMR_1023No1)
   5.5556e-05 prot_P34913 [extracellular] + pmet_HMR_1023 [peroxisome] -> lipoxin B4 [peroxisome]
   Genes: EPHX2

633. (reversible) (arm) (arm_HMR_1023_REV)
   lipoxin B4 -> pmet_HMR_1023_REV  (peroxisome)
   Genes: EPHX2 or EPHX1

634. (reversible) (No1) (HMR_1023_REVNo1)
   5.5556e-05 prot_P34913 [extracellular] + pmet_HMR_1023_REV [peroxisome] -> 5,6-epoxytetraene [peroxisome] + H2O [peroxisome]
   Genes: EPHX2

635. (arm) (arm_HMR_1028)
   5,6-epoxytetraene + H2O -> pmet_HMR_1028  (peroxisome)
   Genes: EPHX2 or EPHX1

636. (No1) (HMR_1028No1)
   5.5556e-05 prot_P34913 [extracellular] + pmet_HMR_1028 [peroxisome] -> lipoxin A4 [peroxisome]
   Genes: EPHX2

637. (reversible) (arm) (arm_HMR_1028_REV)
   lipoxin A4 -> pmet_HMR_1028_REV  (peroxisome)
   Genes: EPHX2 or EPHX1

638. (reversible) (No1) (HMR_1028_REVNo1)
   5.5556e-05 prot_P34913 [extracellular] + pmet_HMR_1028_REV [peroxisome] -> 5,6-epoxytetraene [peroxisome] + H2O [peroxisome]
   Genes: EPHX2

639. (reversible) (No2) (HMR_1028_REVNo2)
   0.00020745 prot_P07099 [extracellular] + pmet_HMR_1028_REV [peroxisome] -> 5,6-epoxytetraene [peroxisome] + H2O [peroxisome]
   Genes: EPHX1

640. (No2) (HMR_1028No2)
   0.00020745 prot_P07099 [extracellular] + pmet_HMR_1028 [peroxisome] -> lipoxin A4 [peroxisome]
   Genes: EPHX1

641. (reversible) (No2) (HMR_1023_REVNo2)
   0.00020745 prot_P07099 [extracellular] + pmet_HMR_1023_REV [peroxisome] -> 5,6-epoxytetraene [peroxisome] + H2O [peroxisome]
   Genes: EPHX1

642. (No2) (HMR_1023No2)
   0.00020745 prot_P07099 [extracellular] + pmet_HMR_1023 [peroxisome] -> lipoxin B4 [peroxisome]
   Genes: EPHX1

643. (arm) (arm_HMR_1048)
   12(S)-HPETE -> pmet_HMR_1048  (peroxisome)
   Genes: GPX7 or PRDX6 or GPX8 or GPX4 or GPX2 or GPX3 or GPX1

644. (No1) (HMR_1048No1)
   4.1459e-07 prot_Q96SL4 [extracellular] + pmet_HMR_1048 [peroxisome] -> hepoxilin A3 [peroxisome]
   Genes: GPX7

645. (arm) (arm_HMR_1054)
   GSH + hepoxilin A3 -> pmet_HMR_1054  (peroxisome)
   Genes: MGST1 or GSTO2 or MGST2 or GSTZ1 or GSTM1 or GSTM3 or MGST3 or GSTO1 or GSTM4 or GSTA4 or GSTT1 or GSTK1 or GSTM2 or GSTA1 or GSTA2

646. (No1) (HMR_1054No1)
   2.0276e-07 prot_P10620 [extracellular] + pmet_HMR_1054 [peroxisome] -> hepoxilin A3-c [peroxisome]
   Genes: MGST1

647. (reversible) (arm) (arm_HMR_1054_REV)
   hepoxilin A3-c -> pmet_HMR_1054_REV  (peroxisome)
   Genes: MGST1 or GSTO2 or MGST2 or GSTZ1 or GSTM1 or GSTM3 or MGST3 or GSTO1 or GSTM4 or GSTA4 or GSTT1 or GSTK1 or GSTM2 or GSTA1 or GSTA2

648. (reversible) (No1) (HMR_1054_REVNo1)
   2.8935e-08 prot_P10620 [extracellular] + pmet_HMR_1054_REV [peroxisome] -> GSH [peroxisome] + hepoxilin A3 [peroxisome]
   Genes: MGST1

649. (arm) (arm_HMR_1058)
   H2O + hepoxilin A3 -> pmet_HMR_1058  (peroxisome)
   Genes: EPHX2 or EPHX1

650. (No1) (HMR_1058No1)
   5.5556e-05 prot_P34913 [extracellular] + pmet_HMR_1058 [peroxisome] -> trioxilin A3 [peroxisome]
   Genes: EPHX2

651. (reversible) (arm) (arm_HMR_1058_REV)
   trioxilin A3 -> pmet_HMR_1058_REV  (peroxisome)
   Genes: EPHX2 or EPHX1

652. (reversible) (No1) (HMR_1058_REVNo1)
   5.5556e-05 prot_P34913 [extracellular] + pmet_HMR_1058_REV [peroxisome] -> H2O [peroxisome] + hepoxilin A3 [peroxisome]
   Genes: EPHX2

653. (reversible) (arm) (arm_HMR_1048_REV)
   hepoxilin A3 -> pmet_HMR_1048_REV  (peroxisome)
   Genes: GPX7 or PRDX6 or GPX8 or GPX4 or GPX2 or GPX3 or GPX1

654. (reversible) (No1) (HMR_1048_REVNo1)
   4.1459e-07 prot_Q96SL4 [extracellular] + pmet_HMR_1048_REV [peroxisome] -> 12(S)-HPETE [peroxisome]
   Genes: GPX7

655. (reversible) (No2) (HMR_1048_REVNo2)
   1.3275e-08 prot_P30041 [extracellular] + pmet_HMR_1048_REV [peroxisome] -> 12(S)-HPETE [peroxisome]
   Genes: PRDX6

656. (reversible) (No3) (HMR_1048_REVNo3)
   4.1459e-07 prot_Q8TED1 [extracellular] + pmet_HMR_1048_REV [peroxisome] -> 12(S)-HPETE [peroxisome]
   Genes: GPX8

657. (reversible) (No4) (HMR_1048_REVNo4)
   3.0525e-06 prot_P36969 [extracellular] + pmet_HMR_1048_REV [peroxisome] -> 12(S)-HPETE [peroxisome]
   Genes: GPX4

658. (reversible) (No5) (HMR_1048_REVNo5)
   4.1459e-07 prot_P18283 [extracellular] + pmet_HMR_1048_REV [peroxisome] -> 12(S)-HPETE [peroxisome]
   Genes: GPX2

659. (reversible) (No6) (HMR_1048_REVNo6)
   4.1459e-07 prot_P22352 [extracellular] + pmet_HMR_1048_REV [peroxisome] -> 12(S)-HPETE [peroxisome]
   Genes: GPX3

660. (reversible) (No7) (HMR_1048_REVNo7)
   4.1459e-07 prot_P07203 [extracellular] + pmet_HMR_1048_REV [peroxisome] -> 12(S)-HPETE [peroxisome]
   Genes: GPX1

661. (reversible) (No2) (HMR_1058_REVNo2)
   0.00020745 prot_P07099 [extracellular] + pmet_HMR_1058_REV [peroxisome] -> H2O [peroxisome] + hepoxilin A3 [peroxisome]
   Genes: EPHX1

662. (No2) (HMR_1058No2)
   0.00020745 prot_P07099 [extracellular] + pmet_HMR_1058 [peroxisome] -> trioxilin A3 [peroxisome]
   Genes: EPHX1

663. (reversible) (No2) (HMR_1054_REVNo2)
   2.8935e-08 prot_Q9H4Y5 [extracellular] + pmet_HMR_1054_REV [peroxisome] -> GSH [peroxisome] + hepoxilin A3 [peroxisome]
   Genes: GSTO2

664. (reversible) (No3) (HMR_1054_REVNo3)
   2.8935e-08 prot_Q99735 [extracellular] + pmet_HMR_1054_REV [peroxisome] -> GSH [peroxisome] + hepoxilin A3 [peroxisome]
   Genes: MGST2

665. (reversible) (No4) (HMR_1054_REVNo4)
   2.8935e-08 prot_O43708 [extracellular] + pmet_HMR_1054_REV [peroxisome] -> GSH [peroxisome] + hepoxilin A3 [peroxisome]
   Genes: GSTZ1

666. (reversible) (No5) (HMR_1054_REVNo5)
   2.8935e-08 prot_P09488 [extracellular] + pmet_HMR_1054_REV [peroxisome] -> GSH [peroxisome] + hepoxilin A3 [peroxisome]
   Genes: GSTM1

667. (reversible) (No6) (HMR_1054_REVNo6)
   2.8935e-08 prot_P21266 [extracellular] + pmet_HMR_1054_REV [peroxisome] -> GSH [peroxisome] + hepoxilin A3 [peroxisome]
   Genes: GSTM3

668. (reversible) (No7) (HMR_1054_REVNo7)
   2.8935e-08 prot_O14880 [extracellular] + pmet_HMR_1054_REV [peroxisome] -> GSH [peroxisome] + hepoxilin A3 [peroxisome]
   Genes: MGST3

669. (reversible) (No8) (HMR_1054_REVNo8)
   2.8935e-08 prot_P78417 [extracellular] + pmet_HMR_1054_REV [peroxisome] -> GSH [peroxisome] + hepoxilin A3 [peroxisome]
   Genes: GSTO1

670. (reversible) (No9) (HMR_1054_REVNo9)
   2.8935e-08 prot_Q03013 [extracellular] + pmet_HMR_1054_REV [peroxisome] -> GSH [peroxisome] + hepoxilin A3 [peroxisome]
   Genes: GSTM4

671. (reversible) (No10) (HMR_1054_REVNo10)
   2.8935e-08 prot_O15217 [extracellular] + pmet_HMR_1054_REV [peroxisome] -> GSH [peroxisome] + hepoxilin A3 [peroxisome]
   Genes: GSTA4

672. (reversible) (No11) (HMR_1054_REVNo11)
   2.8935e-08 prot_Q9Y2Q3 [extracellular] + pmet_HMR_1054_REV [peroxisome] -> GSH [peroxisome] + hepoxilin A3 [peroxisome]
   Genes: GSTK1

673. (reversible) (No12) (HMR_1054_REVNo12)
   2.8935e-08 prot_P28161 [extracellular] + pmet_HMR_1054_REV [peroxisome] -> GSH [peroxisome] + hepoxilin A3 [peroxisome]
   Genes: GSTM2

674. (reversible) (No13) (HMR_1054_REVNo13)
   2.8935e-08 prot_P08263 [extracellular] + pmet_HMR_1054_REV [peroxisome] -> GSH [peroxisome] + hepoxilin A3 [peroxisome]
   Genes: GSTA1

675. (reversible) (No14) (HMR_1054_REVNo14)
   2.8935e-08 prot_P09210 [extracellular] + pmet_HMR_1054_REV [peroxisome] -> GSH [peroxisome] + hepoxilin A3 [peroxisome]
   Genes: GSTA2

676. (No2) (HMR_1054No2)
   2.0276e-07 prot_Q9H4Y5 [extracellular] + pmet_HMR_1054 [peroxisome] -> hepoxilin A3-c [peroxisome]
   Genes: GSTO2

677. (No3) (HMR_1054No3)
   2.0276e-07 prot_Q99735 [extracellular] + pmet_HMR_1054 [peroxisome] -> hepoxilin A3-c [peroxisome]
   Genes: MGST2

678. (No4) (HMR_1054No4)
   2.0276e-07 prot_O43708 [extracellular] + pmet_HMR_1054 [peroxisome] -> hepoxilin A3-c [peroxisome]
   Genes: GSTZ1

679. (No5) (HMR_1054No5)
   2.0276e-07 prot_P09488 [extracellular] + pmet_HMR_1054 [peroxisome] -> hepoxilin A3-c [peroxisome]
   Genes: GSTM1

680. (No6) (HMR_1054No6)
   2.0276e-07 prot_P21266 [extracellular] + pmet_HMR_1054 [peroxisome] -> hepoxilin A3-c [peroxisome]
   Genes: GSTM3

681. (No7) (HMR_1054No7)
   2.0276e-07 prot_O14880 [extracellular] + pmet_HMR_1054 [peroxisome] -> hepoxilin A3-c [peroxisome]
   Genes: MGST3

682. (No8) (HMR_1054No8)
   2.0276e-07 prot_P78417 [extracellular] + pmet_HMR_1054 [peroxisome] -> hepoxilin A3-c [peroxisome]
   Genes: GSTO1

683. (No9) (HMR_1054No9)
   2.0276e-07 prot_Q03013 [extracellular] + pmet_HMR_1054 [peroxisome] -> hepoxilin A3-c [peroxisome]
   Genes: GSTM4

684. (No10) (HMR_1054No10)
   2.0276e-07 prot_O15217 [extracellular] + pmet_HMR_1054 [peroxisome] -> hepoxilin A3-c [peroxisome]
   Genes: GSTA4

685. (No11) (HMR_1054No11)
   2.0276e-07 prot_Q9Y2Q3 [extracellular] + pmet_HMR_1054 [peroxisome] -> hepoxilin A3-c [peroxisome]
   Genes: GSTK1

686. (No12) (HMR_1054No12)
   2.0276e-07 prot_P28161 [extracellular] + pmet_HMR_1054 [peroxisome] -> hepoxilin A3-c [peroxisome]
   Genes: GSTM2

687. (No13) (HMR_1054No13)
   2.0276e-07 prot_P08263 [extracellular] + pmet_HMR_1054 [peroxisome] -> hepoxilin A3-c [peroxisome]
   Genes: GSTA1

688. (No14) (HMR_1054No14)
   2.0276e-07 prot_P09210 [extracellular] + pmet_HMR_1054 [peroxisome] -> hepoxilin A3-c [peroxisome]
   Genes: GSTA2

689. (No2) (HMR_1048No2)
   1.3275e-08 prot_P30041 [extracellular] + pmet_HMR_1048 [peroxisome] -> hepoxilin A3 [peroxisome]
   Genes: PRDX6

690. (No3) (HMR_1048No3)
   4.1459e-07 prot_Q8TED1 [extracellular] + pmet_HMR_1048 [peroxisome] -> hepoxilin A3 [peroxisome]
   Genes: GPX8

691. (No4) (HMR_1048No4)
   3.0525e-06 prot_P36969 [extracellular] + pmet_HMR_1048 [peroxisome] -> hepoxilin A3 [peroxisome]
   Genes: GPX4

692. (No5) (HMR_1048No5)
   4.1459e-07 prot_P18283 [extracellular] + pmet_HMR_1048 [peroxisome] -> hepoxilin A3 [peroxisome]
   Genes: GPX2

693. (No6) (HMR_1048No6)
   4.1459e-07 prot_P22352 [extracellular] + pmet_HMR_1048 [peroxisome] -> hepoxilin A3 [peroxisome]
   Genes: GPX3

694. (No7) (HMR_1048No7)
   4.1459e-07 prot_P07203 [extracellular] + pmet_HMR_1048 [peroxisome] -> hepoxilin A3 [peroxisome]
   Genes: GPX1